# Platelet activation - Felis catus (domestic cat)
KEGG pathway fca04611
Organism: Felis catus (domestic cat) (Eukaryotes > Animals > Mammals > Carnivora)
The steps and any description are KEGG's general ones. This genome's genes are matched to them by orthology.
Class: Organismal Systems > Immune system

Platelets play a key and beneficial role for primary hemostasis on the disruption of the integrity of vessel wall. Platelet adhesion and activation at sites of vascular wall injury is initiated by adhesion to adhesive macromolecules, such as collagen and von Willebrand factor (vWF), or by soluble platelet agonists, such as ADP, thrombin, and thromboxane A2. Different receptors are stimulated by various agonists, almost converging in increasing intracellular Ca2+ concentration that stimulate platelet shape change and granule secretion and ultimately induce the "inside-out" signaling process leading to activation of the ligand-binding function of integrin alpha IIb beta 3. Binding of alpha IIb beta 3 to its ligands, mainly fibrinogen, mediates platelet adhesion and aggregation and triggers "outside-in" signaling, resulting in platelet spreading, additional granule secretion, stabilization of platelet adhesion and aggregation, and clot retraction.

Interactions and regulation (reference wiring, genes placed by orthology)
* Thromboxane A2 activates TBXA2R.
* TBXA2R activates GNA13 and GNAQ.
* GNA13 activates ARHGEF1/ARHGEF12.
* ARHGEF1/ARHGEF12 activates RHOA.
* RHOA activates ROCK1/ROCK2.
* ROCK1/ROCK2 activates PPP1CB group (PPP1CB, PPP1CC, PPP1CA, PPP1R12A) by phosphorylation.
* PPP1CB group activates 101085247 [MYL12]/101085837 [MYL12] by dephosphorylation.
* GNAQ activates PLCB4 group (PLCB4, PLCB2, PLCB1, PLCB3).
* PLCB4 group activates D-myo-Inositol 1,4,5-trisphosphate and Diacylglycerol.
* D-myo-Inositol 1,4,5-trisphosphate activates ITPR1/ITPR2/ITPR3.
* Diacylglycerol activates PRKCZ/PRKCI and RASGRP1/RASGRP2.
* RASGRP1/RASGRP2 activates RAP1A/RAP1B.
* RASGRP1/RASGRP2 indirectly activates PLA2G4A group (PLA2G4A, PLA2G4F, PLA2G4E, PLA2G4D, 101083342 [PLA2G4]).
* RAP1A/RAP1B activates APBB1IP.
* APBB1IP activates TLN2/TLN1.
* TLN2/TLN1 activates ITGA2B/ITGB3.
* ITGA2B/ITGB3 activates GNA13.
* ITGA2B/ITGB3 binds FGA/FGB/FGG.
* GNA13 activates SRC.
* SRC activates ARHGAP35 by phosphorylation.
* ARHGAP35 inhibits RHOA.
* PLA2G4A group activates Arachidonate.
* PRKCZ/PRKCI activates RAP1A/RAP1B.
* F2 activates F2R/F2RL3.
* F2R/F2RL3 activates GNA13 and GNAQ.
* ATP activates P2RX1.
* STIM1 indirectly activates ORAI1.
* ADP activates P2RX1, P2RY1 and P2RY12.
* P2RY1 activates GNAQ.
* P2RY12 activates GNAI2/GNAI1/GNAI3.
* GNAI2/GNAI1/GNAI3 activates PIK3CG/PIK3R6/PIK3R5.
* GNAI2/GNAI1/GNAI3 inhibits ADCY1 group (ADCY1, ADCY2, ADCY3, ADCY4, ADCY5, ADCY6, ADCY7, ADCY8, ADCY9).
* ADCY1 group activates 3',5'-Cyclic AMP.
* 3',5'-Cyclic AMP inhibits ITPR1/ITPR2/ITPR3.
* 3',5'-Cyclic AMP activates PRKACA/PRKACB.
* PRKACA/PRKACB activates VASP by phosphorylation.
* VASP activates ACTG1/ACTB.
* ACTG1/ACTB activates ITGA2B/ITGB3.
* Calcium cation activates MYLK4/MYLK3/MYLK2 and RASGRP1/RASGRP2.
* MYLK4/MYLK3/MYLK2 activates 101085247 [MYL12]/101085837 [MYL12] by phosphorylation.
* FERMT3 activates ITGA2B/ITGB3.
* COL1A2/COL1A1/COL3A1 activates GP6 and ITGA2/ITGB1.
* GP6 binds LYN, FYN and FCER1G.
* FCER1G binds SYK.
* FCER1G activates PIK3CB group (PIK3CB, PIK3CD, PIK3CA, PIK3R1, PIK3R3, PIK3R2).
* PIK3CB group indirectly activates the complex of LCP2 + BTK + PLCG2 and AKT2/AKT1/AKT3.
* AKT2/AKT1/AKT3 activates NOS3 by phosphorylation.
* NOS3 activates Nitric oxide.
* Nitric oxide activates GUCY1A1/GUCY1A2/GUCY1B1.
* GUCY1A1/GUCY1A2/GUCY1B1 activates 3',5'-Cyclic GMP.
* 3',5'-Cyclic GMP activates PRKG1/PRKG2.
* PRKG1/PRKG2 activates MAPK13 group (MAPK13, MAPK14, MAPK11, MAPK12).
* MAPK13 group activates MAPK1/MAPK3.
* MAPK1/MAPK3 indirectly activates PLA2G4A group.
* FYN activates FCER1G by phosphorylation.
* LYN activates FCER1G by phosphorylation.
* ITGA2/ITGB1 activates PIK3CB group.
* Prostaglandin I2 activates PTGIR.
* PTGIR activates 101098453 [GNAS]/102900772 [GNAS].
* 101098453 [GNAS]/102900772 [GNAS] activates ADCY1 group.
* Phosphatidylinositol-3,4,5-trisphosphate activates RASGRP1/RASGRP2 and AKT2/AKT1/AKT3.
* SYK activates PLCG2.
* PLCG2 activates D-myo-Inositol 1,4,5-trisphosphate and Diacylglycerol.
* ADAMTS13 inhibits VWF.
* VWF activates the complex of GP1BA + 101080743 [GP1BB]/123381200 [GP1BB] + GP9 + GP5.
* The complex of GP1BA + 101080743 [GP1BB]/123381200 [GP1BB] + GP9 + GP5 binds LYN.
* The complex of GP1BA + 101080743 [GP1BB]/123381200 [GP1BB] + GP9 + GP5 activates PIK3CB group.
* PTGS1 activates Prostaglandin H2 and Prostaglandin G2.
* TBXAS1 activates Thromboxane A2.

Genes
* ACTG1 (100144392): actin, cytoplasmic 2 [K05692]
* PIK3R1 (100271864): phosphatidylinositol 3-kinase regulatory subunit alpha isoform X3 [K02649]
* AKT2 (100499544): RAC-beta serine/threonine-protein kinase isoform X1 [K04456; EC 2.7.11.1]
* PLCG2 (101080675): 1-phosphatidylinositol 4,5-bisphosphate phosphodiesterase gamma-2 [K05859; EC 3.1.4.11]
* 101080743: platelet glycoprotein Ib beta chain [K06262]
* F2RL3 (101081027): proteinase-activated receptor 4 isoform X1 [K04236]
* PLA2G4A (101082033): cytosolic phospholipase A2 isoform X1 [K16342; EC 3.1.1.4]
* PIK3R6 (101082104): phosphoinositide 3-kinase regulatory subunit 6 isoform X1 [K21290]
* PIK3R5 (101082354): phosphoinositide 3-kinase regulatory subunit 5 isoform X1 [K21290]
* PLA2G4F (101082574): cytosolic phospholipase A2 zeta isoform X1 [K16342; EC 3.1.1.4]
* APBB1IP (101082668): amyloid beta A4 precursor protein-binding family B member 1-interacting protein isoform X1 [K17704]
* PLA2G4E (101082828): cytosolic phospholipase A2 epsilon isoform X1 [K16342; EC 3.1.1.4]
* PLA2G4D (101082829): cytosolic phospholipase A2 delta [K16342; EC 3.1.1.4]
* 101083342: cytosolic phospholipase A2 beta isoform X1 [K16342; EC 3.1.1.4]
* ARHGEF1 (101083892): LOW QUALITY PROTEIN: rho guanine nucleotide exchange factor 1 [K12330]
* RHOA (101084011): transforming protein RhoA [K04513]
* GP9 (101084179): platelet glycoprotein IX [K06263]
* 101085247: myosin regulatory light chain 12B [K12757]
* ARHGEF12 (101085657): rho guanine nucleotide exchange factor 12 isoform X1 [K07532]
* FYN (101085720): tyrosine-protein kinase Fyn isoform X1 [K05703; EC 2.7.10.2]
* 101085837: myosin regulatory light polypeptide 9 isoform X2 [K12757]
* VAMP8 (101085880): vesicle-associated membrane protein 8 [K08512]
* ADAMTS13 (101086761): A disintegrin and metalloproteinase with thrombospondin motifs 13 isoform X1 [K08627; EC 3.4.24.87]
* PRKCI (101087000): protein kinase C iota type [K06069; EC 2.7.11.13]
* SYK (101087013): tyrosine-protein kinase SYK isoform X3 [K05855; EC 2.7.10.2]
* ADCY8 (101087555): adenylate cyclase type 8 isoform X1 [K08048; EC 4.6.1.1]
* MAPK1 (101087614): mitogen-activated protein kinase 1 [K04371; EC 2.7.11.24]
* GNA13 (101087625): guanine nucleotide-binding protein subunit alpha-13 [K04639]
* STIM1 (101087780): stromal interaction molecule 1 isoform X3 [K16059]
* PRKCZ (101087851): protein kinase C zeta type isoform X2 [K18952; EC 2.7.11.13]
* AKT1 (101087931): RAC-alpha serine/threonine-protein kinase [K04456; EC 2.7.11.1]
* MAPK3 (101087958): mitogen-activated protein kinase 3 [K04371; EC 2.7.11.24]
* ITPR3 (101087993): LOW QUALITY PROTEIN: inositol 1,4,5-trisphosphate receptor type 3 [K04960]
* BTK (101088062): LOW QUALITY PROTEIN: tyrosine-protein kinase BTK [K07370; EC 2.7.10.2]
* ADCY3 (101088157): adenylate cyclase type 3 isoform X1 [K08043; EC 4.6.1.1]
* MYLK4 (101088408): myosin light chain kinase family member 4 isoform X1 [K00907; EC 2.7.11.18]
* TBXA2R (101089081): LOW QUALITY PROTEIN: thromboxane A2 receptor [K04264]
* FCER1G (101089236): high affinity immunoglobulin epsilon receptor subunit gamma [K07983]
* COL1A2 (101089428): collagen alpha-2(I) chain [K06236]
* GUCY1B1 (101089435): LOW QUALITY PROTEIN: guanylate cyclase soluble subunit beta-1 [K12319; EC 4.6.1.2]
* PPP1R12A (101089624): protein phosphatase 1 regulatory subunit 12A isoform X3 [K06270]
* GNAI2 (101089679): guanine nucleotide-binding protein G(i) subunit alpha-2 [K04630]
* ARHGAP35 (101089912): rho GTPase-activating protein 35 [K05732]
* PLCB4 (101090005): 1-phosphatidylinositol 4,5-bisphosphate phosphodiesterase beta-4 isoform X1 [K05858; EC 3.1.4.11]
* ITGA2 (101090237): integrin alpha-2 [K06481]
* GP5 (101090457): platelet glycoprotein V [K06260]
* F2 (101090463): prothrombin [K01313; EC 3.4.21.5]
* PRKACA (101090494): cAMP-dependent protein kinase catalytic subunit alpha isoform X3 [K04345; EC 2.7.11.11]
* P2RY1 (101090795): P2Y purinoceptor 1 [K04270]
* PLCB2 (101090942): 1-phosphatidylinositol 4,5-bisphosphate phosphodiesterase beta-2 isoform X1 [K05858; EC 3.1.4.11]
* P2RX1 (101091060): P2X purinoceptor 1 isoform X1 [K05215]
* TBXAS1 (101091097): thromboxane-A synthase [K01832; EC 5.3.99.5]
* ADCY6 (101091211): adenylate cyclase type 6 isoform X2 [K08046; EC 4.6.1.1]
* MAPK13 (101091536): mitogen-activated protein kinase 13 isoform X1 [K04441; EC 2.7.11.24]
* PRKG2 (101091618): cGMP-dependent protein kinase 2 isoform X1 [K19477; EC 2.7.11.12]
* MYLK3 (101091744): myosin light chain kinase 3 isoform X1 [K00907; EC 2.7.11.18]
* PIK3CB (101091892): LOW QUALITY PROTEIN: phosphatidylinositol 4,5-bisphosphate 3-kinase catalytic subunit beta isoform [K00922; EC 2.7.1.153]
* ITGB3 (101092159): integrin beta-3 isoform X2 [K06493]
* COL1A1 (101092216): collagen alpha-1(I) chain isoform X1 [K06236]
* PLCB1 (101092262): 1-phosphatidylinositol 4,5-bisphosphate phosphodiesterase beta-1 isoform X1 [K05858; EC 3.1.4.11]
* GP1BA (101092307): platelet glycoprotein Ib alpha chain [K06261]
* TLN2 (101092367): talin-2 isoform X2 [K06271]
* ROCK1 (101092552): rho-associated protein kinase 1 isoform X1 [K04514; EC 2.7.11.39]
* PTGS1 (101092557): prostaglandin G/H synthase 1 [K00509; EC 1.14.99.1]
* FGG (101092680): fibrinogen gamma chain [K03905]
* AKT3 (101092818): RAC-gamma serine/threonine-protein kinase isoform X2 [K04456; EC 2.7.11.1]
* GNAI1 (101092837): guanine nucleotide-binding protein G(i) subunit alpha-1 isoform X1 [K04630]
* PPP1CB (101092932): serine/threonine-protein phosphatase PP1-beta catalytic subunit [K06269; EC 3.1.3.16]
* FGA (101092934): fibrinogen alpha chain [K03903]
* PLCB3 (101092961): 1-phosphatidylinositol 4,5-bisphosphate phosphodiesterase beta-3 isoform X1 [K05858; EC 3.1.4.11]
* TLN1 (101093057): talin-1 isoform X3 [K06271]
* RASGRP1 (101093110): RAS guanyl-releasing protein 1 isoform X1 [K04350]
* PIK3R3 (101093286): phosphatidylinositol 3-kinase regulatory subunit gamma isoform X1 [K02649]
* GP6 (101093562): platelet glycoprotein VI isoform X2 [K06264]
* PIK3R2 (101093586): phosphatidylinositol 3-kinase regulatory subunit beta [K02649]
* P2RY12 (101094044): P2Y purinoceptor 12 [K04298]
* ADCY7 (101094148): adenylate cyclase type 7 isoform X1 [K08047; EC 4.6.1.1]
* PIK3CD (101094274): phosphatidylinositol 4,5-bisphosphate 3-kinase catalytic subunit delta isoform isoform X1 [K00922; EC 2.7.1.153]
* ADCY2 (101094327): adenylate cyclase type 2 isoform X1 [K08042; EC 4.6.1.1]
* RASGRP2 (101094450): RAS guanyl-releasing protein 2 isoform X1 [K12361]
* ROCK2 (101094501): rho-associated protein kinase 2 isoform X1 [K17388; EC 2.7.11.39]
* GNAQ (101094708): guanine nucleotide-binding protein G(q) subunit alpha isoform X2 [K04634]
* VASP (101094805): vasodilator-stimulated phosphoprotein isoform X3 [K06274]
* RAP1A (101094942): ras-related protein Rap-1A isoform X1 [K04353]
* PRKACB (101095353): cAMP-dependent protein kinase catalytic subunit beta isoform X1 [K04345; EC 2.7.11.11]
* MYLK2 (101095813): myosin light chain kinase 2, skeletal/cardiac muscle [K00907; EC 2.7.11.18]
* ADCY9 (101095942): adenylate cyclase type 9 [K08049; EC 4.6.1.1]
* RAP1B (101095993): LOW QUALITY PROTEIN: ras-related protein Rap-1b [K07836]
* PIK3CG (101096215): phosphatidylinositol 4,5-bisphosphate 3-kinase catalytic subunit gamma isoform isoform X1 [K21289; EC 2.7.1.153]
* NOS3 (101096463): nitric oxide synthase, endothelial isoform X1 [K13242; EC 1.14.13.39]
* LYN (101096633): tyrosine-protein kinase Lyn isoform X1 [K05854; EC 2.7.10.2]
* LCP2 (101096877): lymphocyte cytosolic protein 2 isoform X1 [K07361]
* ORAI1 (101096922): calcium release-activated calcium channel protein 1 [K16056]
* FERMT3 (101097347): fermitin family homolog 3 [K17084]
* PIK3CA (101097413): phosphatidylinositol 4,5-bisphosphate 3-kinase catalytic subunit alpha isoform [K00922; EC 2.7.1.153]
* PRKG1 (101097420): cGMP-dependent protein kinase 1 isoform X1 [K07376; EC 2.7.11.12]
* ADCY4 (101097735): adenylate cyclase type 4 [K08044; EC 4.6.1.1]
* GUCY1A1 (101098377): guanylate cyclase soluble subunit alpha-3 [K12318; EC 4.6.1.2]
* 101098453: LOW QUALITY PROTEIN: guanine nucleotide-binding protein G(s) subunit alpha isoforms XLas [K04632]
* ACTB (101098507): actin, cytoplasmic 1 [K05692]
* GUCY1A2 (101099494): guanylate cyclase soluble subunit alpha-2 [K12318; EC 4.6.1.2]
* FGB (101099632): fibrinogen beta chain [K03904]
* COL3A1 (101099823): collagen alpha-1(III) chain [K19720]
* GNAI3 (101100320): guanine nucleotide-binding protein G(k) subunit alpha [K04630]
* SRC (101100378): proto-oncogene tyrosine-protein kinase Src isoform X3 [K05704; EC 2.7.10.2]
* ITPR1 (101100546): inositol 1,4,5-trisphosphate receptor type 1 isoform X3 [K04958]
* PTGIR (101100609): prostacyclin receptor [K04263]
* ADCY5 (101100749): adenylate cyclase type 5 isoform X2 [K08045; EC 4.6.1.1]
* F2R (101100861): proteinase-activated receptor 1 [K03914]
* PPP1CC (101100922): serine/threonine-protein phosphatase PP1-gamma catalytic subunit [K06269; EC 3.1.3.16]
* ITGA2B (101100930): integrin alpha-IIb [K06476]
* MAPK14 (101101135): mitogen-activated protein kinase 14 isoform X1 [K04441; EC 2.7.11.24]
* ITPR2 (101101230): inositol 1,4,5-trisphosphate receptor type 2 isoform X1 [K04959]
* ADCY1 (101101375): adenylate cyclase type 1 [K08041; EC 4.6.1.1]
* SNAP23 (101101473): synaptosomal-associated protein 23 isoform X1 [K08508]
* 102900772: neuroendocrine secretory protein 55 [K04632]
* MAPK11 (105260786): mitogen-activated protein kinase 11 isoform X1 [K04441; EC 2.7.11.24]
* PPP1CA (109492306): serine/threonine-protein phosphatase PP1-alpha catalytic subunit [K06269; EC 3.1.3.16]
* MAPK12 (111556320): mitogen-activated protein kinase 12 [K04441; EC 2.7.11.24]
* 123381200: platelet glycoprotein Ib beta chain [K06262]
* VWF (493760): von Willebrand factor precursor [K03900]
* ITGB1 (751821): integrin beta-1 precursor [K05719]

Compounds on the reference map, across all species
ATP; ADP; Calcium cation; Diacylglycerol; Arachidonate; Prostaglandin H2; Nitric oxide; 3',5'-Cyclic AMP; 3',5'-Cyclic GMP; D-myo-Inositol 1,4,5-trisphosphate; Prostaglandin I2; Thromboxane A2; Prostaglandin G2; Phosphatidylinositol-3,4,5-trisphosphate

Related pathways
* Arachidonic acid metabolism; Rap1 signaling pathway; Calcium signaling pathway; PI3K-Akt signaling pathway; Complement and coagulation cascades; Renal cell carcinoma

References
* Li Z et al. Signaling during platelet adhesion and activation. Arterioscler Thromb Vasc Biol 30:2341-9 (2010) doi:10.1161/ATVBAHA.110.207522
* Broos K et al. Blood platelet biochemistry. Thromb Res 129:245-9 (2012) doi:10.1016/j.thromres.2011.11.002
* Jurk K and Kehrel BE. Platelets: physiology and biochemistry. Semin Thromb Hemost 31:381-92 (2005) doi:10.1055/s-2005-916671
* Offermanns S. Activation of platelet function through G protein-coupled receptors. Circ Res 99:1293-304 (2006) doi:10.1161/01.RES.0000251742.71301.16
* Varga-Szabo D et al. Cell adhesion mechanisms in platelets. Arterioscler Thromb Vasc Biol 28:403-12 (2008) doi:10.1161/ATVBAHA.107.150474
* Yin H et al. Src family tyrosine kinase Lyn mediates VWF/GPIb-IX-induced platelet activation via the cGMP signaling pathway. Blood 112:1139-46 (2008) doi:10.1182/blood-2008-02-140970
* Bergmeier W and Stefanini L. Novel molecules in calcium signaling in platelets. J Thromb Haemost 7 Suppl 1:187-90 (2009) doi:10.1111/j.1538-7836.2009.03379.x
* Cifuni SM et al. CalDAG-GEFI and protein kinase C represent alternative pathways leading to activation of integrin alphaIIbbeta3 in platelets. Blood 112:1696-703 (2008) doi:10.1182/blood-2008-02-139733
* Heemskerk JW et al. Platelet-based coagulation: different populations, different functions. J Thromb Haemost 11:2-16 (2013) doi:10.1111/jth.12045
* Rivera J et al. Platelet receptors and signaling in the dynamics of thrombus formation. Haematologica 94:700-11 (2009) doi:10.3324/haematol.2008.003178
* Banno A and Ginsberg MH. Integrin activation. Biochem Soc Trans 36:229-34 (2008) doi:10.1042/BST0360229
* Angiolillo DJ and Ferreiro JL. Platelet adenosine diphosphate P2Y12 receptor antagonism: benefits and limitations of current treatment strategies and future directions. Rev Esp Cardiol 63:60-76 (2010) doi:10.1016/s1885-5857(10)70010-4
* Joo SJ. Mechanisms of Platelet Activation and Integrin alphaIIbeta3. Korean Circ J 42:295-301 (2012) doi:10.4070/kcj.2012.42.5.295
* Harper MT and Poole AW. Diverse functions of protein kinase C isoforms in platelet activation and thrombus formation. J Thromb Haemost 8:454-62 (2010) doi:10.1111/j.1538-7836.2009.03722.x
* Fitch-Tewfik JL and Flaumenhaft R. Platelet granule exocytosis: a comparison with chromaffin cells. Front Endocrinol (Lausanne) 4:77 (2013) doi:10.3389/fendo.2013.00077
* Boylan B et al. Identification of FcgammaRIIa as the ITAM-bearing receptor mediating alphaIIbbeta3 outside-in integrin signaling in human platelets. Blood 112:2780-6 (2008) doi:10.1182/blood-2008-02-142125
